Inorganic nutrients metabolism

Organism: Brachypodium distachyon
Source: Plant Reactome R-BDI-5368291; GO: metabolic process (GO:0008152)

Inferred computationally, by protein orthology, from the curated rice pathway; names of forms and residue numbers follow that pathway's proteins.

Parent pathway: Metabolism and regulation
Contains the pathways:
- Ammonia assimilation cycle
- Cyanate degradation
- Nitrate assimilation
- Sulfate activation for sulfonation
- Thiosulfate disproportionation III (rhodanese)
- Response to iron deficiency

Genes (sub-pathways included) (34): LOC100822873, LOC100824429, LOC100824801, LOC100825821, LOC100826617, LOC100826619, LOC100826723, LOC100827678, LOC100827784, LOC100827937, LOC100829419, LOC100830895, LOC100830952, LOC100831280, LOC100832387, LOC100832857, LOC100832895, LOC100834132, LOC100834303, LOC100834419, LOC100835610, LOC100836885, LOC100837122, LOC100837442, LOC100837643, LOC100839651, LOC100840056, LOC100840131, LOC100842712, LOC100843457, LOC100844060, LOC100844978, LOC100845598, LOC100845767